# Amino sugar and nucleotide sugar metabolism - Geobacillus genomosp. 3
KEGG pathway gjf00520
Organism: Geobacillus genomosp. 3 (Prokaryotes > Bacteria > Bacilli > Geobacillus)
Genes are placed on KEGG's reference pathway by orthology. The organism may not use every step.
Class: Metabolism > Glycan biosynthesis and metabolism

UDP-MurNAc biosynthesis, Fru-6P => UDP-MurNAc (module M00995, complete in this genome)
1. D-Fructose 6-phosphate => D-Glucosamine 6-phosphate. L-Glutamine + D-Fructose 6-phosphate <=> L-Glutamate + D-Glucosamine 6-phosphate (R00768, EC 2.6.1.16). Catalysed by glutamine---fructose-6-phosphate transaminase (isomerizing): M493_01175.
2. D-Glucosamine 6-phosphate <=> alpha-D-Glucosamine 1-phosphate. alpha-D-Glucosamine 1-phosphate <=> D-Glucosamine 6-phosphate (R02060, EC 5.4.2.10). Catalysed by phosphoglucosamine mutase: glmM (M493_01165).
3. alpha-D-Glucosamine 1-phosphate => N-Acetyl-alpha-D-glucosamine 1-phosphate. Acetyl-CoA + alpha-D-Glucosamine 1-phosphate <=> CoA + N-Acetyl-alpha-D-glucosamine 1-phosphate (R05332, EC 2.3.1.157). Catalysed by bifunctional UDP-N-acetylglucosamine pyrophosphorylase / glucosamine-1-phosphate N-acetyltransferase: glmU (M493_00470).
4. N-Acetyl-alpha-D-glucosamine 1-phosphate => UDP-N-acetyl-alpha-D-glucosamine. UTP + N-Acetyl-alpha-D-glucosamine 1-phosphate <=> Diphosphate + UDP-N-acetyl-alpha-D-glucosamine (R00416, EC 2.7.7.23). Catalysed by bifunctional UDP-N-acetylglucosamine pyrophosphorylase / glucosamine-1-phosphate N-acetyltransferase: glmU.
5. UDP-N-acetyl-alpha-D-glucosamine => UDP-N-acetyl-3-(1-carboxyvinyl)-D-glucosamine. Phosphoenolpyruvate + UDP-N-acetyl-alpha-D-glucosamine <=> UDP-N-acetyl-3-(1-carboxyvinyl)-D-glucosamine + Orthophosphate (R00660, EC 2.5.1.7). Catalysed by UDP-N-acetylglucosamine 1-carboxyvinyltransferase: M493_17490, M493_17705.
6. UDP-N-acetyl-3-(1-carboxyvinyl)-D-glucosamine => UDP-N-acetylmuramate. UDP-N-acetylmuramate + NAD+ <=> UDP-N-acetyl-3-(1-carboxyvinyl)-D-glucosamine + NADH + H+ (R03191, EC 1.3.1.98). Catalysed by UDP-N-acetylmuramate dehydrogenase: murB (M493_04710). Alternatively: UDP-N-acetylmuramate + NADP+ <=> UDP-N-acetyl-3-(1-carboxyvinyl)-D-glucosamine + NADPH + H+ (R03192, EC 1.3.1.98). Catalysed by UDP-N-acetylmuramate dehydrogenase: murB.

UDP-Glc biosynthesis, Glc => UDP-Glc (module M00549, complete in this genome)
1. alpha-D-Glucose => alpha-D-Glucose 6-phosphate. ATP + alpha-D-Glucose <=> ADP + alpha-D-Glucose 6-phosphate (R01786, EC 2.7.1.2). Catalysed by glucokinase: M493_12680.
2. alpha-D-Glucose 6-phosphate <=> D-Glucose 1-phosphate. D-Glucose 1-phosphate <=> alpha-D-Glucose 6-phosphate (R00959, EC 5.4.2.2). Catalysed by phosphoglucomutase: M493_03115; phosphomannomutase / phosphoglucomutase: M493_02120.
3. D-Glucose 1-phosphate <=> UDP-glucose. UTP + D-Glucose 1-phosphate <=> Diphosphate + UDP-glucose (R00289, EC 2.7.7.9). Catalysed by UTP--glucose-1-phosphate uridylyltransferase: M493_04320, M493_17025, M493_17350.

GDP-Man biosynthesis, Fru-6P => GDP-Man (module M01000, complete in this genome)
1. D-Fructose 6-phosphate <=> D-Mannose 6-phosphate. D-Mannose 6-phosphate <=> D-Fructose 6-phosphate (R00772, EC 5.3.1.8). Catalysed by mannose-6-phosphate isomerase: M493_18195.
2. D-Mannose 6-phosphate <=> D-Mannose 1-phosphate (R01818, EC 5.4.2.8). Catalysed by phosphomannomutase / phosphoglucomutase: M493_02120.
3. D-Mannose 1-phosphate <=> GDP-mannose. GTP + D-Mannose 1-phosphate <=> Diphosphate + GDP-mannose (R00885, EC 2.7.7.13). Catalysed by mannose-1-phosphate guanylyltransferase: M493_02105.

UDP-Gal biosynthesis, Gal => UDP-Gal (module M00554, complete in this genome)
1. alpha-D-Galactose => alpha-D-Galactose 1-phosphate. ATP + alpha-D-Galactose <=> ADP + alpha-D-Galactose 1-phosphate (R01092, EC 2.7.1.6). Catalysed by galactokinase: M493_11055.
2. alpha-D-Galactose 1-phosphate <=> UDP-alpha-D-galactose. UDP-glucose + alpha-D-Galactose 1-phosphate <=> D-Glucose 1-phosphate + UDP-alpha-D-galactose (R00955, EC 2.7.7.12). Catalysed by UDPglucose--hexose-1-phosphate uridylyltransferase: M493_11045.

UDP-GlcA/GalA biosynthesis, UDP-Glc => UDP-GlcA => UDP-GalA (module M00999, complete in this genome)
1. UDP-glucose => UDP-glucuronate. UDP-glucose + H2O + 2 NAD+ <=> UDP-glucuronate + 2 NADH + 2 H+ (R00286, EC 1.1.1.22). Catalysed by UDPglucose 6-dehydrogenase: M493_04315, M493_16955.
2. UDP-glucuronate <=> UDP-D-galacturonate (R01385, EC 5.1.3.6). Catalysed by UDP-glucuronate 4-epimerase: M493_13895.

Further reactions
* UDP-glucose <=> UDP-alpha-D-galactose (R00291, EC 5.1.3.2). Catalysed by UDP-glucose 4-epimerase: M493_11050, M493_18210.
* D-Glucosamine 6-phosphate => D-Fructose 6-phosphate. D-Glucosamine 6-phosphate + H2O <=> D-Fructose 6-phosphate + Ammonia (R00765, EC 3.5.99.6). Catalysed by glucosamine-6-phosphate deaminase: M493_11715.
* UDP-N-acetyl-alpha-D-glucosamine <=> UDP-N-acetyl-D-mannosamine (R00420, EC 5.1.3.14). Catalysed by UDP-N-acetylglucosamine 2-epimerase (non-hydrolysing): M493_16505.
* N-Acetyl-D-glucosamine 6-phosphate => D-Glucosamine 6-phosphate. N-Acetyl-D-glucosamine 6-phosphate + H2O <=> D-Glucosamine 6-phosphate + Acetate (R02059, EC 3.5.1.25). Catalysed by N-acetylglucosamine-6-phosphate deacetylase: M493_11720.
* N-Acetyl-D-glucosamine => N-Acetyl-D-glucosamine 6-phosphate. Protein N(pi)-phospho-L-histidine + N-Acetyl-D-glucosamine <=> Protein histidine + N-Acetyl-D-glucosamine 6-phosphate (R05199, EC 2.7.1.193). Catalysed by sugar PTS system EIIA component: M493_18100; N-acetylglucosamine PTS system EIICBA or EIICB component: M493_11705.
* Chitobiose => N-Acetyl-D-glucosamine. Chitobiose + H2O <=> 2 N-Acetyl-D-glucosamine (R00022, EC 3.2.1.52). Catalysed by beta-N-acetylhexosaminidase: M493_17210.
* N-Acetylmuramic acid 6-phosphate <=> N-Acetyl-D-glucosamine 6-phosphate. (R)-Lactate + N-Acetyl-D-glucosamine 6-phosphate <=> N-Acetylmuramic acid 6-phosphate + H2O (R08555, EC 4.2.1.126). Catalysed by N-acetylmuramic acid 6-phosphate etherase: murQ (M493_10180).
* N-Acetylmuramate => N-Acetylmuramic acid 6-phosphate. N-Acetylmuramate + Protein N(pi)-phospho-L-histidine <=> N-Acetylmuramic acid 6-phosphate + Protein histidine (R08559, EC 2.7.1.192). Catalysed by sugar PTS system EIIA component: M493_18100.
* alpha-D-Glucose 6-phosphate <=> beta-D-Fructose 6-phosphate (R02740, EC 5.3.1.9). Catalysed by glucose-6-phosphate isomerase: M493_15215, M493_16775.
* alpha-D-Glucose 6-phosphate <=> D-Fructose 6-phosphate (R13199, EC 5.3.1.9). Catalysed by glucose-6-phosphate isomerase: M493_15215, M493_16775.
* D-Glucose 1-phosphate <=> ADP-glucose. ATP + D-Glucose 1-phosphate <=> Diphosphate + ADP-glucose (R00948, EC 2.7.7.27). Catalysed by glucose-1-phosphate adenylyltransferase: M493_14940, glgC (M493_14945).
* 1,4-beta-D-Xylan => D-Xylose. D-Xylose + 1,4-beta-D-Xylan <=> 1,4-beta-D-Xylan + H2O (R01433, EC 3.2.1.37). Catalysed by xylan 1,4-beta-xylosidase: M493_09680; xylan 1,4-beta-xylosidase: M493_09760.
* Arabinan => L-Arabinose. Arabinan + H2O <=> Arabinan + L-Arabinose (R01762, EC 3.2.1.55). Catalysed by alpha-L-arabinofuranosidase: M493_09825.
* D-Fructose => D-Fructose 6-phosphate. ATP + D-Fructose <=> ADP + D-Fructose 6-phosphate (R00760, EC 2.7.1.4). Catalysed by fructokinase: M493_16605.
* D-Glucose => alpha-D-Glucose 6-phosphate. Protein N(pi)-phospho-L-histidine + D-Glucose <=> Protein histidine + alpha-D-Glucose 6-phosphate (R02738, EC 2.7.1.199). Catalysed by sugar PTS system EIIA component: M493_18100; glucose PTS system EIICBA or EIICB component: M493_05150.

Modules complete in this genome
* UDP-Glc biosynthesis, Glc => UDP-Glc (M00549)
* UDP-Gal biosynthesis, Gal => UDP-Gal (M00554)
* UDP-GlcNAc biosynthesis, prokaryotes, Fru-6P => UDP-GlcNAc (M00909)
* UDP-MurNAc biosynthesis, Fru-6P => UDP-MurNAc (M00995)
* UDP-GlcA/GalA biosynthesis, UDP-Glc => UDP-GlcA => UDP-GalA (M00999)
* GDP-Man biosynthesis, Fru-6P => GDP-Man (M01000)
